Amino acid metabolism > biosynthesis > glutamate family > histidine > histidinol-phosphate phosphatase
Galdieria sulphuraria, MapMan bin assignment (Mercator4 X4, Ensembl Plants 39)

Identifier: 4.1.1.2.8
Parent bin: Amino acid metabolism > biosynthesis > glutamate family > histidine

Genes assigned to this bin (1):
- Gasu_46960 (inositol-phosphate phosphatase)
